Galactose metabolism in Paeniclostridium sordellii AM370
Subsystem of AGORA2 Paeniclostridium sordellii AM370, a genome-scale metabolic model of Paeniclostridium sordellii AM370, version 2.01. It holds 6 reactions and 9 genes.
Reactions are grouped by the subsystem they have in other AGORA2 strains.

- D-Glucose 1-phosphate + proton + UTP <-> Diphosphate + UDPglucose in the cytoplasm. UTP-Glucose-1-Phosphate Uridylyltransferase (EC 2.7.7.9), encoded by Paeniclostridium_sordellii_AM370__.RAST.CDS.3006 or Paeniclostridium_sordellii_AM370__.RAST.CDS.2663.
- UDPglucose <-> UDP-D-galactose(2-) in the cytoplasm. UDPglucose 4-Epimerase (EC 5.1.3.2), encoded by Paeniclostridium_sordellii_AM370__.RAST.CDS.3005 or Paeniclostridium_sordellii_AM370__.RAST.CDS.2740.
- D-galactopyranose 1-phosphate + proton + UTP <-> Diphosphate + UDP-D-galactose(2-) in the cytoplasm. Galactose-1-Phosphate Uridylyltransferase (EC 2.7.7.10, 2.7.7.64), encoded by Paeniclostridium_sordellii_AM370__.RAST.CDS.1965 or Paeniclostridium_sordellii_AM370__.RAST.CDS.2591.
- Water + Lactose -> D-Galactose + D-glucose in the cytoplasm. b-galactosidase (EC 3.2.1.23), encoded by Paeniclostridium_sordellii_AM370__.RAST.CDS.1025.
- ATP + D-Galactose -> ADP + D-galactopyranose 1-phosphate + proton in the cytoplasm. Galactokinase (EC 2.7.1.6), encoded by Paeniclostridium_sordellii_AM370__.RAST.CDS.1966.
- D-Tagatose 1,6-biphosphate <-> Dihydroxyacetone phosphate + Glyceraldehyde 3-phosphate in the cytoplasm. Tagatose-bisphosphate aldolase (EC 4.1.2.40), encoded by Paeniclostridium_sordellii_AM370__.RAST.CDS.1255.

Genes: Paeniclostridium_sordellii_AM370__.RAST.CDS.1966, Paeniclostridium_sordellii_AM370__.RAST.CDS.1965, Paeniclostridium_sordellii_AM370__.RAST.CDS.2591, Paeniclostridium_sordellii_AM370__.RAST.CDS.3006, Paeniclostridium_sordellii_AM370__.RAST.CDS.2663, Paeniclostridium_sordellii_AM370__.RAST.CDS.1025, Paeniclostridium_sordellii_AM370__.RAST.CDS.1255, Paeniclostridium_sordellii_AM370__.RAST.CDS.3005, Paeniclostridium_sordellii_AM370__.RAST.CDS.2740